A KEGG organism pathway
Organism: Metarhizium brunneum (Eukaryotes > Fungi > Ascomycetes > Sordariomycetes)
Projected from a reference pathway through KEGG orthologs, so not all of it need apply to this organism.

Reactions
* Dolichyl phosphate D-mannose + [Protein]-L-serine <=> Dolichyl phosphate + G13027 (R07620, EC 2.4.1.109). Catalysed by dolichyl-phosphate-mannose-protein mannosyltransferase: PMT2 (26239424), PMT4 (26240705), PMT1 (26243774).
* GDP-D-mannose + G13027 <=> GDP + G10737 (R09300, EC 2.4.1.-). Catalysed by alpha 1,2-mannosyltransferase: MNT1 (26238079).
* GDP-D-mannose + G10737 <=> GDP + G10842 (R09301, EC 2.4.1.-). Catalysed by alpha 1,2-mannosyltransferase: MNT1.

This pathway is Other types of O-glycan biosynthesis - Metarhizium brunneum.
KEGG pathway mbrn00514
Class: Metabolism > Glycan biosynthesis and metabolism
